Biosynthesis of unsaturated fatty acids - Burkholderia multivorans ATCC 17616 (Tohoku)
KEGG pathway bmj01040
Organism: Burkholderia multivorans ATCC 17616 (Tohoku) (Prokaryotes > Bacteria > Betaproteobacteria > Burkholderia)
Projected from a reference pathway through KEGG orthologs, so not all of it need apply to this organism.
Class: Metabolism > Lipid metabolism

## Reactions
Palmitoyl-CoA => Hexadecanoic acid. Palmitoyl-CoA + H2O <=> CoA + Hexadecanoic acid (R01274, EC 3.1.2.2, 3.1.2.-). Catalysed by acyl-CoA thioesterase I: BMULJ_01888; acyl-CoA thioesterase: BMULJ_02677.
Stearoyl-CoA => Oleoyl-CoA. Stearoyl-CoA + 2 Ferrocytochrome b5 + Oxygen + 2 H+ <=> Oleoyl-CoA + 2 Ferricytochrome b5 + 2 H2O (R02222, EC 1.14.19.1). Catalysed by stearoyl-CoA desaturase (Delta-9 desaturase): desC (BMULJ_02472).
Palmitoyl-CoA => Palmitoleoyl-CoA. Palmitoyl-CoA + 2 Ferrocytochrome b5 + Oxygen + 2 H+ <=> Palmitoleoyl-CoA + 2 Ferricytochrome b5 + 2 H2O (R12173, EC 1.14.19.1). Catalysed by stearoyl-CoA desaturase (Delta-9 desaturase): desC.
